Organism: Prasinoderma coloniale
Source: MapMan bin assignment (PLAZA 5.0)

Genes assigned to this bin (1):
- PRCOL_00001470

MapMan bin: Solute transport > carrier-mediated transport > MFS superfamily > solute transporter (UNE2)
Identifier: 24.2.2.17
Parent bin: Solute transport > carrier-mediated transport > MFS superfamily
